MapMan bin: Nucleotide metabolism > purines > extracellular ATP
Species: Aegilops tauschii
Database: MapMan bin assignment (PLAZA 5.0)
Identifier: 6.1.6
Parent bin: Nucleotide metabolism > purines
Child terms with annotated genes: Nucleotide metabolism > purines > extracellular ATP > ATP exporter (ANT1) (1); Nucleotide metabolism > purines > extracellular ATP > apyrase (APY) (2); Nucleotide metabolism > purines > extracellular ATP > adenosine proton symporter (ENT3) (2); Nucleotide metabolism > purines > extracellular ATP > nucleoside hydrolase (NSH3) (2); Nucleotide metabolism > purines > extracellular ATP > adenine uptake transporter (AZG) (2)

Nucleotide metabolism > purines > extracellular ATP > ATP exporter (ANT1) (1):
- AET1Gv20868800

Nucleotide metabolism > purines > extracellular ATP > apyrase (APY) (2):
AET6Gv20276200, AET7Gv20684600

Nucleotide metabolism > purines > extracellular ATP > adenosine proton symporter (ENT3) (2):
AET2Gv20437700, AET2Gv20438900

Nucleotide metabolism > purines > extracellular ATP > nucleoside hydrolase (NSH3) (2):
AET1Gv20617000, AET1Gv20620800

Nucleotide metabolism > purines > extracellular ATP > adenine uptake transporter (AZG) (2):
AET4Gv20157200, AET1Gv20146500
